Riboflavin biosynthesis in Caballeronia terrestris

Class: Cofactor biosynthesis. Proteins placed by automatic annotation (unreviewed entries).

Sub-pathway: 2-hydroxy-3-oxobutyl phosphate from D-ribulose 5-phosphate
Step 1 of 1: 3,4-dihydroxy-2-butanone-4-phosphate synthase (EC 4.1.99.12). Genes: ribB (AWB67_00519, A0A158FD33), ribB (AWB67_00993, A0A158FZI9)
  D-ribulose 5-phosphate = (2S)-2-hydroxy-3-oxobutyl phosphate + formate + H(+) [RHEA:18457]

Sub-pathway: 5-amino-6-(D-ribitylamino)uracil from GTP
Step 1 of 4: GTP cyclohydrolase II (EC 3.5.4.25). Genes: ribA (AWB67_05484, A0A158KFU6)
  GTP + 4 H2O = 2,5-diamino-6-hydroxy-4-(5-phosphoribosylamino)-pyrimidine + formate + 2 phosphate + 3 H(+) [RHEA:23704]
Step 2 of 4: diaminohydroxyphosphoribosylaminopyrimidine deaminase (EC 3.5.4.26); 5-amino-6-(5-phosphoribosylamino)uracil reductase (EC 1.1.1.193). Genes: AWB67_00989 (A0A158FZC0)
  2,5-diamino-6-hydroxy-4-(5-phosphoribosylamino)-pyrimidine + H2O + H(+) = 5-amino-6-(5-phospho-D-ribosylamino)uracil + NH4(+) [RHEA:21868]
  5-amino-6-(5-phospho-D-ribitylamino)uracil + NADP(+) = 5-amino-6-(5-phospho-D-ribosylamino)uracil + NADPH + H(+) [RHEA:17845]

Sub-pathway: riboflavin from 2-hydroxy-3-oxobutyl phosphate and 5-amino-6-(D-ribitylamino)uracil
Step 1 of 2: 6,7-dimethyl-8-ribityllumazine synthase (EC 2.5.1.78). Genes: ribH (AWB67_00994, A0A158FZG7)
  (2S)-2-hydroxy-3-oxobutyl phosphate + 5-amino-6-(D-ribitylamino)uracil = 6,7-dimethyl-8-(1-D-ribityl)lumazine + phosphate + 2 H2O + H(+) [RHEA:26152]
